Organism: Musa acuminata
Source: BananaCyc enzyme list, placed on PMN pathways by enzyme name (computationally predicted pathway/genome database)

Reactions in order:
1. pyruvate + L-glutamate <=> L-alanine + 2-oxoglutarate (EC 2.6.1.2)
   no enzyme is linked to this step in the database
   follows step 3
2. L-alanine => L-alanine [out]
   no enzyme is linked to this step in the database
3. 2-oxoglutarate + L-alanine <=> L-glutamate + pyruvate (EC 2.6.1.2)
   no enzyme is linked to this step in the database
   follows step 1
4. pyruvate + phosphate + ATP <=> H+ + phosphoenolpyruvate + AMP + diphosphate (EC 2.7.9.1)
   enzyme: pyruvate phosphate dikinase, encoded by MA05_G29820, MA02_G03830, MA03_G26080, MA03_G26110
5. phosphoenolpyruvate => phosphoenolpyruvate [out]
   no enzyme is linked to this step in the database
6. phosphoenolpyruvate + hydrogen carbonate => phosphate + oxaloacetate (EC 4.1.1.31)
   enzyme: phosphoenolpyruvate carboxylase, encoded by MA10_G25380, MA01_G14040, MA06_G15970, MA06_G28550, MA04_G08080, MA09_G06240
   follows step 4
7. oxaloacetate + L-glutamate <=> L-aspartate + 2-oxoglutarate (EC 2.6.1.1)
   enzyme: aspartate transaminase, encoded by MA05_G13700, MA05_G19430, MA05_G28420, MA01_G12130, MA06_G16160, MA03_G12030, MA06_G31970, MA07_G26650, MA04_G08160
   follows step 9
8. L-aspartate => L-aspartate [out]
   no enzyme is linked to this step in the database
9. L-aspartate + 2-oxoglutarate <=> L-glutamate + oxaloacetate (EC 2.6.1.1)
   no enzyme is linked to this step in the database
   follows step 7
10. H+ + NADPH + oxaloacetate <=> (S)-malate + NADP+ (EC 1.1.1.82)
   enzyme: malate dehydrogenase (NADP), encoded by MA10_G21340, MA06_G22580, MA01_G18090, MA01_G18100, MA03_G14310, MA07_G13580, MA03_G32890
   follows step 6
11. (S)-malate => (S)-malate [out]
   no enzyme is linked to this step in the database
12. (S)-malate + NADP+ => pyruvate + CO2 + NADPH (EC 1.1.1.40)
   enzyme: malate dehydrogenase, encoded by MA05_G13370, MA10_G21340, MA10_G25720, MA05_G25700, MA06_G04330, MA06_G22580, MA03_G14310, MA07_G06880, MA07_G11330, MA07_G13580, MA03_G32890, MA04_G01300, MA04_G08620, MA04_G16550, MA04_G28520, MA05_G01950, MA05_G03680
   follows step 10
13. oxaloacetate + ATP <=> CO2 + phosphoenolpyruvate + ADP (EC 4.1.1.49)
   enzyme: phosphoenolpyruvate carboxykinase (ATP), encoded by MA03_G22160, MA02_G14160, MA04_G18750, MA08_G14790, MA04_G27480, MA04_G28490, MA04_G28650, MA05_G03330, MA05_G03700
   follows step 9, 6
14. CO2 + H2O <=> hydrogen carbonate + H+ (EC 4.2.1.1)
   enzyme: carbonic anhydrase, encoded by MA05_G15450, MA10_G15730, MA01_G07480, MA06_G29120, MA06_G29620, MA02_G01040, MA03_G32240, MA02_G08780, MA07_G27130, MA02_G22240, MA04_G14870, MA08_G12300, MA08_G13000, MA03_G06990, MA09_G06800, MA09_G14540, MA05_G05480
   follows step 12

Genes (64): MA05_G29820, MA02_G03830, MA03_G26080, MA03_G26110, MA10_G25380, MA01_G14040, MA06_G15970, MA06_G28550, MA04_G08080, MA09_G06240, MA05_G13700, MA05_G19430, MA05_G28420, MA01_G12130, MA06_G16160, MA03_G12030, MA06_G31970, MA07_G26650, MA04_G08160, MA10_G21340, MA06_G22580, MA01_G18090, MA01_G18100, MA03_G14310, MA07_G13580, MA03_G32890, MA05_G13370, MA10_G25720, MA05_G25700, MA06_G04330, MA07_G06880, MA07_G11330, MA04_G01300, MA04_G08620, MA04_G16550, MA04_G28520, MA05_G01950, MA05_G03680, MA03_G22160, MA02_G14160, MA04_G18750, MA08_G14790, MA04_G27480, MA04_G28490, MA04_G28650, MA05_G03330, MA05_G03700, MA05_G15450, MA10_G15730, MA01_G07480, MA06_G29120, MA06_G29620, MA02_G01040, MA03_G32240, MA02_G08780, MA07_G27130, MA02_G22240, MA04_G14870, MA08_G12300, MA08_G13000, MA03_G06990, MA09_G06800, MA09_G14540, MA05_G05480

The pathway described above is: C4 photosynthetic carbon assimilation cycle, PEPCK type

Identifier: PWY-7117
Synonyms: C4 photosynthesis, PEPCK type
Pathway class: Photosynthesis
Expected taxonomic range: Magnoliopsida; Poaceae
Expected taxonomic range: Poaceae
References: PMID 17337522, 8215437, 20188622

Summary (from the reference record of this pathway):
RUBISCO (ribulose bisphosphate carboxylase/oxygenase) has both carboxylase (photosynthetic CO2 fixation) and oxygenase (photorespiration) activities. The carboxylase activity requires high CO2/O2 ratio to fix CO2, whereas the oxygenase activity acts at a decreased CO2/O2 ratio. At the time when RUBISCO first evolved, atmospheric CO2 concentration was very high and favored its carboxylase activity. However, later in evolution, atmospheric O2 began to rise and RUBISCO's oxygenase activity increased while carboxylase activity decreased. At current CO2 levels, photorespiration can reduce photosynthesis by more than 40%. C4 plants have evolved to respond to lowered CO2 level. The C4 photosynthetic carbon assimilation cycle depends on a specific Kranz anatomy to transport CO2 from the mesophyll cells to bundle sheath cells via C4 acids. Once inside the bundle sheath cells, CO2 is released from the C4 acids and thus generates a much higher concentration of CO2 to achieve a suppression of photorespiration and maximization of photosynthesis. There are at least three variations of the C4 photosynthetic carbon assimilation cycle in plants, namely the NADP-ME, NAD-ME, or PEPCK type. The major difference between the NADP- and NAD-ME types is the cosubstrate (NADP v.s. NAD) used by the malic enzyme that releases CO2 from malate. The PEPCK type employs a phosphoenolpyruvate carboxykinase to release CO2 from the C4 acid oxaloacetate (OAA). Depicted here is the PEPCK (phosphoenolpyruvate carboxykinase) variant. Note that the pathway spans two cell types, mesophyll and bundle sheath. The initial CO2 fixation occurs in the mesophyll cells in the form of OAA which is subsequently converted to aspartate. Aspartate enters the bundle sheath cells and is converted to back to OAA. Inside the bundle sheathe cells CO2 is released from OAA by PEPCK. Pyruvate reenters the mesophyll cells and replenishes phosphoenolpyruvate. While not all OAAs initially formed in the mesophyll cells following carbon fixation are converted to aspartate. Some are converted to malate. Malate enters the bundle sheath cells and releases CO2 by a malic enzyme, similar to the NAD-ME C4 pathway. The major reason for a NAD-ME portion of C4 pathway in the PEPCK type is to provide NADH in the bundle sheath cells [PMID 20188622]. NADH can be used for the production of ATP that is required to drive the PEPCK reaction.
